Pathway: Lysine degradation - Enterobacter hormaechei subsp. hormaechei
KEGG pathway eclz00310
Organism: Enterobacter hormaechei subsp. hormaechei (Prokaryotes > Bacteria > Enterobacteria > Enterobacter)
The steps and any description are KEGG's general ones. This genome's genes are matched to them by orthology.
Class: Metabolism > Amino acid metabolism

Lysine degradation, bacteria, L-lysine => succinate (module M00956, partly present)
1) L-Lysine => Cadaverine. L-Lysine <=> Cadaverine + CO2 (R00462, EC 4.1.1.18). Catalysed by lysine decarboxylase: LI64_04330.
2) Cadaverine => 5-Aminopentanal. Cadaverine + 2-Oxoglutarate <=> 5-Aminopentanal + L-Glutamate (R12214, EC 2.6.1.82). Catalysed by putrescine aminotransferase: LI64_18630.
3) 5-Aminopentanal => 5-Aminopentanoate. 5-Aminopentanal + NAD+ + H2O <=> 5-Aminopentanoate + NADH + H+ (R12215, EC 1.2.1.19). Catalysed by aminobutyraldehyde dehydrogenase: LI64_10745.
4) 5-Aminopentanoate <=> 5-Oxopentanoate. Reaction R02274. No gene is listed for this step.
5) 5-Oxopentanoate <=> Glutarate. 5-Oxopentanoate + NAD+ + H2O <=> Glutarate + NADH + H+ (R02401, EC 1.2.1.20). Catalysed by succinate-semialdehyde dehydrogenase / glutarate-semialdehyde dehydrogenase: LI64_02955, gabD (LI64_19350).
6) Glutarate + 2-Oxoglutarate => (S)-2-Hydroxyglutarate + Succinate. Reaction R12216. No gene is listed for this step.
7) (S)-2-Hydroxyglutarate => 2-Oxoglutarate. Reaction R12217. No gene is listed for this step.

Further reactions
- Crotonoyl-CoA => (S)-3-Hydroxybutanoyl-CoA. (S)-3-Hydroxybutanoyl-CoA <=> Crotonoyl-CoA + H2O (R03026, EC 4.2.1.17). Catalysed by enoyl-CoA hydratase: LI64_10415; 3-hydroxyacyl-CoA dehydrogenase / enoyl-CoA hydratase / 3-hydroxybutyryl-CoA epimerase: fadJ (LI64_15040); 3-hydroxyacyl-CoA dehydrogenase / enoyl-CoA hydratase / 3-hydroxybutyryl-CoA epimerase / enoyl-CoA isomerase: fadB (LI64_20915).
- (S)-3-Hydroxybutanoyl-CoA <=> Acetoacetyl-CoA. (S)-3-Hydroxybutanoyl-CoA + NAD+ <=> Acetoacetyl-CoA + NADH + H+ (R01975, EC 1.1.1.35). Catalysed by 3-hydroxyacyl-CoA dehydrogenase / enoyl-CoA hydratase / 3-hydroxybutyryl-CoA epimerase: fadJ; 3-hydroxyacyl-CoA dehydrogenase / enoyl-CoA hydratase / 3-hydroxybutyryl-CoA epimerase / enoyl-CoA isomerase: fadB.
- Acetoacetyl-CoA => Acetyl-CoA. 2 Acetyl-CoA <=> CoA + Acetoacetyl-CoA (R00238, EC 2.3.1.9). Catalysed by acetyl-CoA C-acetyltransferase: LI64_17190.
- L-Lysine <=> D-Lysine (R00460, EC 5.1.1.10). Catalysed by amino-acid racemase: LI64_17130.
- 2-Oxoadipate => (R)-2-Hydroxyglutarate. 2-Oxoadipate + Oxygen <=> (R)-2-Hydroxyglutarate + CO2 (R13011, EC 1.13.11.93). Catalysed by 2-oxoadipate dioxygenase/decarboxylase: LI64_11725.
- (R)-2-Hydroxyglutarate <=> 2-Oxoglutarate (R13036, EC 1.1.-.-). Catalysed by (R)-2-hydroxyglutarate dehydrogenase: LI64_09330.
- [Dihydrolipoyllysine-residue succinyltransferase] S-glutaryldihydrolipoyllysine => Glutaryl-CoA. Glutaryl-CoA + Enzyme N6-(dihydrolipoyl)lysine <=> CoA + [Dihydrolipoyllysine-residue succinyltransferase] S-glutaryldihydrolipoyllysine (R02571, EC 2.3.1.61). Catalysed by 2-oxoglutarate dehydrogenase E2 component (dihydrolipoamide succinyltransferase): LI64_06745.
- Enzyme N6-(dihydrolipoyl)lysine => Enzyme N6-(lipoyl)lysine. Enzyme N6-(dihydrolipoyl)lysine + NAD+ <=> Enzyme N6-(lipoyl)lysine + NADH + H+ (R07618, EC 1.8.1.4). Catalysed by dihydrolipoyl dehydrogenase: LI64_03880.
- 4-Trimethylammoniobutanal => 4-Trimethylammoniobutanoate. 4-Trimethylammoniobutanal + NAD+ + H2O <=> 4-Trimethylammoniobutanoate + NADH + H+ (R03283, EC 1.2.1.3). Catalysed by aldehyde dehydrogenase (NAD+): LI64_02915.

Compounds on the reference map, across all species
Acetyl-CoA; 2-Oxoglutarate; Glycine; Succinate; L-Lysine; Thiamin diphosphate; Butanoyl-CoA; Acetoacetate; 2-Oxoadipate; Acetoacetyl-CoA; L-Pipecolate; 5-Aminopentanoate; N6-(L-1,3-Dicarboxypropyl)-L-lysine; (S)-2,3,4,5-Tetrahydropyridine-2-carboxylate; Carnitine; Glutarate; Glutaryl-CoA; D-Lysine; Crotonoyl-CoA; L-2-Aminoadipate; 5-Aminopentanamide; (R)-2-Hydroxyglutarate; (3S)-3,6-Diaminohexanoate; (S)-3-Hydroxybutanoyl-CoA; 4-Trimethylammoniobutanal; 4-Trimethylammoniobutanoate; (3S,5S)-3,5-Diaminohexanoate; Procollagen 5-hydroxy-L-lysine; (3S)-3-Hydroxy-N6,N6,N6-trimethyl-L-lysine; Cadaverine; Protein lysine; N6-Acetyl-L-lysine; 5-Acetamidopentanoate; (S)-2-Hydroxyglutarate; 6-Amino-2-oxohexanoate; 5-Oxopentanoate; 5-Phosphooxy-L-lysine; (S)-5-Amino-3-oxohexanoic acid; N6,N6,N6-Trimethyl-L-lysine; D-Lysopine; L-2-Aminoadipate 6-semialdehyde; Delta1-Piperideine-2-carboxylate; 5-(D-Galactosyloxy)-L-lysine-procollagen; (2R,5S)-2,5-Diaminohexanoate; L-3-Aminobutyryl-CoA; Protein N6-methyl-L-lysine; Protein N6,N6-dimethyl-L-lysine; Protein N6,N6,N6-trimethyl-L-lysine; 6-Acetamido-2-oxohexanoate; 2-Amino-5-oxohexanoate; [Dihydrolipoyllysine-residue succinyltransferase] S-glutaryldihydrolipoyllysine; 5-Aminopentanal; Enzyme N6-(lipoyl)lysine; Enzyme N6-(dihydrolipoyl)lysine; L-Hydroxylysine; 4-Carboxy-1-hydroxybutyryl-ThPP

Related pathways
- Citrate cycle (TCA cycle); Lysine biosynthesis; Biotin metabolism
